Arginine and proline metabolism in Bacteroides fragilis ERR2221298
Subsystem of AGORA2 Bacteroides fragilis ERR2221298, a genome-scale metabolic model of Bacteroides fragilis ERR2221298, version 2.01. It holds 23 reactions and 20 genes.

reaction | equation | compartment | EC | gene rule | PMID
5-deoxyadenosine nuclosidase | 5-Deoxyadenosine + H2O => 5-deoxyribose + Adenine | cytosol | - | - | -
acetylglutamate kinase | N-acetyl-L-glutamate(2-) + ATP => N-acetyl-L-gamma-glutamyl phosphate(3-) + ADP | cytosol | 2.7.2.8 | ERR2221298.contigs.RAST.CDS.2639 | -
N-acetylornithine carbamoyltransferase | N(2)-acetyl-L-ornithine + Carbamoyl phosphate => N-Acetyl-L-citrulline + phosphate | cytosol | 2.1.3.9 | ERR2221298.contigs.RAST.CDS.1880 | -
acetylornithine transaminase | N(2)-acetyl-L-ornithine + 2-Oxoglutarate <=> 2-acetamido-5-oxopentanoate + L-glutamate | cytosol | 2.6.1.11 | ERR2221298.contigs.RAST.CDS.1855 | -
glutamate 5-kinase | ATP + L-glutamate => ADP + L-Glutamate 5-phosphate | cytosol | 2.7.2.11 | ERR2221298.contigs.RAST.CDS.1876 | -
Glutamate-5-semialdehyde dehydrogenase, reversible | L-Glutamate 5-phosphate + H+ + NADPH <=> L-Glutamate 5-semialdehyde + NADP+ + phosphate | cytosol | 1.2.1.41 | ERR2221298.contigs.RAST.CDS.1877 | -
Adenosylmethionine Decarboxylase | S-Adenosyl-L-methionine + H+ => S-Adenosylmethioninamine + CO2 | cytosol | 4.1.1.50 | - | -
amidase | 4-Guanidinobutanamide + H2O => 4-Guanidinobutanoate + Ammonium | cytosol | 3.5.1.4 | ERR2221298.contigs.RAST.CDS.4453 or ERR2221298.contigs.RAST.CDS.3514 | -
amidase | H2O + 2-Phenylacetamide => Ammonium + phenylacetate | cytosol | 3.5.1.4 | ERR2221298.contigs.RAST.CDS.3514 or ERR2221298.contigs.RAST.CDS.4453 | -
amidase | Acetamide + H2O => Acetate + Ammonium | cytosol | 3.5.1.4 | ERR2221298.contigs.RAST.CDS.4453 or ERR2221298.contigs.RAST.CDS.3514 | -
amidase | Acrylamide + H2O => acrylate + Ammonium | cytosol | 3.5.1.4 | ERR2221298.contigs.RAST.CDS.4453 or ERR2221298.contigs.RAST.CDS.3514 | -
arginine decarboxylase | L-arginine + H+ => agmatinium(2+) + CO2 | cytosol | 4.1.1.19 | ERR2221298.contigs.RAST.CDS.2638 | -
Agmantine deiminase | agmatinium(2+) + H2O => N-Carbamoylputrescine + Ammonium | cytosol | 3.5.3.12 | ERR2221298.contigs.RAST.CDS.4454 | -
agmatinase | agmatinium(2+) + H2O => Putrescine + Urea | cytosol | 3.5.3.11 | - | -
L-Erythro-4-Hydroxyglutamate:2-Oxoglutarate Aminotransferase | 2-Oxoglutarate + erythro-4-hydroxy-L-glutamate(1-) => 4-hydroxy-2-oxoglutarate(2-) + L-glutamate | cytosol | 2.6.1.1 | ERR2221298.contigs.RAST.CDS.50 or ERR2221298.contigs.RAST.CDS.4171 or ERR2221298.contigs.RAST.CDS.516 or ERR2221298.contigs.RAST.CDS.482 or ERR2221298.contigs.RAST.CDS.1444 | -
2-dehydro-3-deoxy-phosphogluconate aldolase | 4-hydroxy-2-oxoglutarate(2-) <=> glyoxylate + Pyruvate | cytosol | 4.1.2.14 | ERR2221298.contigs.RAST.CDS.2134 and ERR2221298.contigs.RAST.CDS.2134 | -
methylthioadenosine nucleosidase | 5-Methylthioadenosine + H2O => 5-Methylthio-D-ribose + Adenine | cytosol | 3.2.2.16 | ERR2221298.contigs.RAST.CDS.3138 and ERR2221298.contigs.RAST.CDS.3138 | -
L-ProlineNADP+ 5-oxidoreductase | NADP+ + L-proline <=> 1-Pyrroline-5-carboxylate + 2 H+ + NADPH | cytosol | 1.5.1.2 | ERR2221298.contigs.RAST.CDS.1856 | -
L-ProlineNAD+ 5-Oxidoreductase | NAD+ + L-proline => 1-Pyrroline-5-carboxylate + 2 H+ + NADH | cytosol | 1.5.1.2, 1.5.99.8 | ERR2221298.contigs.RAST.CDS.1856 | -
Proline Dehydrogenase | FAD + L-proline => 1-Pyrroline-5-carboxylate + FADH2 + H+ | cytosol | 1.5.-.-, 1.5.99.8 | ERR2221298.contigs.RAST.CDS.3340 or ERR2221298.contigs.RAST.CDS.3339 | -
Proline dehydrogenase (trans-4-Hydroxy-L-proline) | trans-4-hydroxy-L-proline + FAD <=> L-1-Pyrroline-3-hydroxy-5-carboxylate + FADH2 + H+ | cytosol | 1.5.99.8 | ERR2221298.contigs.RAST.CDS.3340 or ERR2221298.contigs.RAST.CDS.3339 | -
Spermidine acetyltransferase | Acetyl-CoA + Spermidine => N(1)-acetylspermidinium(2+) + CoA + H+ | cytosol | 2.3.1.57 | ERR2221298.contigs.RAST.CDS.4169 | -
Spermidine acetyltransferase (N8) | Acetyl-CoA + Spermidine => CoA + H+ + N(8)-acetylspermidinium(2+) | cytosol | 2.3.1.57, 2.6.1.29 | ERR2221298.contigs.RAST.CDS.4169 | -